Organism: Nocardioides oleivorans. Proteins placed by automatic annotation (unreviewed entries).

Sub-pathway: alpha-ribazole from 5,6-dimethylbenzimidazole
Step 1 of 2: nicotinate-nucleotide--dimethylbenzimidazole phosphoribosyltransferase (EC 2.4.2.21). Genes: cobT (EUA93_21010, A0A4V1RJU8)
  5,6-dimethylbenzimidazole + nicotinate beta-D-ribonucleotide = alpha-ribazole 5'-phosphate + nicotinate + H(+) [RHEA:11196]

Pathway: alpha-ribazole biosynthesis (nucleoside biosynthesis) in Nocardioides oleivorans.
